Organism: Macrococcus brunensis. Proteins placed by automatic annotation (unreviewed entries).

Sub-pathway: 7,8-dihydroneopterin triphosphate from GTP
Step 1 of 1: GTP cyclohydrolase I (EC 3.5.4.16). Genes: folE2 (ERX27_05690, A0A4R6BDW7)
  GTP + H2O = 7,8-dihydroneopterin 3'-triphosphate + formate + H(+) [RHEA:17473]

Pathway: 7,8-dihydroneopterin triphosphate biosynthesis (cofactor biosynthesis) in Macrococcus brunensis.
